# RNA biosynthesis > RNA polymerase II-dependent transcription > transcription co-activation > MEDIATOR complex > middle module > component MED9

Organism: Trifolium pratense
Source: MapMan bin assignment (PLAZA 5.0)

Genes assigned to this bin (2):
- TPR.G19289
- TPR.G37598

Identifier: 15.3.4.4.2.3
Parent bin: RNA biosynthesis > RNA polymerase II-dependent transcription > transcription co-activation > MEDIATOR complex > middle module
